A KEGG organism pathway
Organism: Parastagonospora nodorum (Eukaryotes > Fungi > Ascomycetes > Dothideomycetes)
Genes are placed on KEGG's reference pathway by orthology. The organism may not use every step.

Genes:
* SNOG_11456: hypothetical protein [K03010; EC 2.7.7.6]
* SNOG_11556: hypothetical protein [K03006; EC 2.7.7.6]
* SNOG_07533: hypothetical protein [K03011]
* SNOG_03789: hypothetical protein [K03008]
* SNOG_04169: hypothetical protein [K03012]
* SNOG_04209: hypothetical protein [K03015]
* SNOG_13762: hypothetical protein [K03017]
* SNOG_01765 (SNOG_01766): hypothetical protein [K03021; EC 2.7.7.6]
* SNOG_01497: hypothetical protein [K03018; EC 2.7.7.6]
* SNOG_09370: hypothetical protein [K03020]
* SNOG_04658: hypothetical protein [K03027]
* SNOG_01691 (SNOG_01692): hypothetical protein [K03023]
* SNOG_10002: hypothetical protein [K03026]
* SNOG_08718: hypothetical protein [K14721]
* SNOG_00455: hypothetical protein [K03025]
* SNOG_08028: hypothetical protein [K03024]
* SNOG_04106: hypothetical protein [K03022]
* SNOG_11763: hypothetical protein [K03019]
* SNOG_07248: hypothetical protein [K03004]
* SNOG_09052: hypothetical protein [K03005]
* SNOG_02900: hypothetical protein [K03013]
* SNOG_00252: hypothetical protein [K03014]
* SNOG_08636: hypothetical protein [K03016]
* SNOG_07223: hypothetical protein [K03009]
* SNOG_08339: hypothetical protein [K03007]

Name of this pathway: RNA polymerase - Parastagonospora nodorum
KEGG pathway pno03020
Class: Genetic Information Processing > Transcription
